PpGpp biosynthesis in Streptococcus varani

Class: Purine metabolism. Proteins placed by automatic annotation (unreviewed entries).

Sub-pathway: ppGpp from GTP
Step 1 of 2: GTP diphosphokinase (EC 2.7.6.5). Genes: BN1356_00202 (A0A0E4CRW1)
  GTP + ATP = guanosine 3'-diphosphate 5'-triphosphate + AMP [RHEA:22088]

Not placed at a step:
Other members. Genes: BN1356_02398 (A0A0E4CTT1), BN1356_00963 (A0A0E4H7M8)
